L-methionine biosynthesis via salvage pathway in Gossypium hirsutum

Class: Amino-acid biosynthesis. Proteins placed by automatic annotation (unreviewed entries).

Sub-pathway: L-methionine from S-methyl-5-thio-alpha-D-ribose 1-phosphate
Step 1 of 6: S-methyl-5-thioribose-1-phosphate isomerase (EC 5.3.1.23). Genes: LOC107893370 (A0A1U8I6H4), LOC107929843 (A0A1U8LQI9)
  5-(methylsulfanyl)-alpha-D-ribose 1-phosphate = 5-(methylsulfanyl)-D-ribulose 1-phosphate [RHEA:19989]
Step 3 of 6: acireductone synthase (EC 3.1.3.77); methylthioribulose 1-phosphate dehydratase (EC 4.2.1.109). Genes: LOC107952099 (A0A1U8NV58)
  5-methylsulfanyl-2,3-dioxopentyl phosphate + H2O = 1,2-dihydroxy-5-(methylsulfanyl)pent-1-en-3-one + phosphate [RHEA:21700]
  5-(methylsulfanyl)-D-ribulose 1-phosphate = 5-methylsulfanyl-2,3-dioxopentyl phosphate + H2O [RHEA:15549]
Step 5 of 6: acireductone dioxygenase (Ni(2+)-requiring) (EC 1.13.11.53); acireductone dioxygenase (Fe(2+)-requiring) (EC 1.13.11.54). Genes: LOC107927794 (A0A1U8LIH4), LOC107929178 (A0A1U8LN98), LOC107941618 (A0A1U8MV03)
  1,2-dihydroxy-5-(methylsulfanyl)pent-1-en-3-one + O2 = 3-(methylsulfanyl)propanoate + CO + formate + 2 H(+) [RHEA:14161]
  1,2-dihydroxy-5-(methylsulfanyl)pent-1-en-3-one + O2 = 4-methylsulfanyl-2-oxobutanoate + formate + 2 H(+) [RHEA:24504]
Step 5 of 6: acireductone dioxygenase (Fe(2+)-requiring) (EC 1.13.11.54); acireductone dioxygenase (Ni(2+)-requiring) (EC 1.13.11.53). Genes: LOC107928423 (A0A1U8LKK9)
  1,2-dihydroxy-5-(methylsulfanyl)pent-1-en-3-one + O2 = 4-methylsulfanyl-2-oxobutanoate + formate + 2 H(+) [RHEA:24504]
  1,2-dihydroxy-5-(methylsulfanyl)pent-1-en-3-one + O2 = 3-(methylsulfanyl)propanoate + CO + formate + 2 H(+) [RHEA:14161]
